MapMan bin: Carbohydrate metabolism > plastidial glycolysis > fructose-1,6-bisphosphate aldolase
Species: Triticum dicoccoides
Database: MapMan bin assignment (PLAZA 5.0)
Identifier: 3.12.2
Parent bin: Carbohydrate metabolism > plastidial glycolysis

Genes assigned to this bin (6):
LOC119266665, LOC119274417, LOC119286386, LOC119295384, TRIDC5AG016960, TRIDC5BG019140
